Vesicle trafficking > post-Golgi trafficking > clathrin coated vesicle (CCV) machinery > AP-1 trans-Golgi network cargo adaptor complex
Phyllostachys edulis, MapMan bin assignment (PLAZA 5.0)

Identifier: 22.3.1.2
Parent bin: Vesicle trafficking > post-Golgi trafficking > clathrin coated vesicle (CCV) machinery
Child terms with annotated genes: Vesicle trafficking > post-Golgi trafficking > clathrin coated vesicle (CCV) machinery > AP-1 trans-Golgi network cargo adaptor complex > large subunit gamma (AP1G) (3); Vesicle trafficking > post-Golgi trafficking > clathrin coated vesicle (CCV) machinery > AP-1 trans-Golgi network cargo adaptor complex > large subunit beta (AP1/2B) (2); Vesicle trafficking > post-Golgi trafficking > clathrin coated vesicle (CCV) machinery > AP-1 trans-Golgi network cargo adaptor complex > medium subunit mu (AP1M) (3); Vesicle trafficking > post-Golgi trafficking > clathrin coated vesicle (CCV) machinery > AP-1 trans-Golgi network cargo adaptor complex > small subunit sigma (AP1S) (2)

Vesicle trafficking > post-Golgi trafficking > clathrin coated vesicle (CCV) machinery > AP-1 trans-Golgi network cargo adaptor complex > large subunit gamma (AP1G) (3):
- PH02Gene17250
- PH02Gene12705
- PH02Gene05830

Vesicle trafficking > post-Golgi trafficking > clathrin coated vesicle (CCV) machinery > AP-1 trans-Golgi network cargo adaptor complex > large subunit beta (AP1/2B) (2):
PH02Gene10421, PH02Gene42459

Vesicle trafficking > post-Golgi trafficking > clathrin coated vesicle (CCV) machinery > AP-1 trans-Golgi network cargo adaptor complex > medium subunit mu (AP1M) (3):
- PH02Gene06533
- PH02Gene34707
- PH02Gene27529

Vesicle trafficking > post-Golgi trafficking > clathrin coated vesicle (CCV) machinery > AP-1 trans-Golgi network cargo adaptor complex > small subunit sigma (AP1S) (2):
PH02Gene14294, PH02Gene30269
